Lysine degradation - Streptomyces inhibens
KEGG pathway sine00310
Organism: Streptomyces inhibens (Prokaryotes > Bacteria > Actinomycetota > Streptomyces)
The steps and any description are KEGG's general ones. This genome's genes are matched to them by orthology.
Class: Metabolism > Amino acid metabolism

Lysine degradation, bacteria, L-lysine => glutarate => succinate/acetyl-CoA (module M00957, partly present)
1) L-Lysine => 5-Aminopentanamide. L-Lysine + Oxygen <=> 5-Aminopentanamide + CO2 + H2O (R00449, EC 1.13.12.2). Catalysed by lysine 2-monooxygenase: KI385_09355.
2) 5-Aminopentanamide => 5-Aminopentanoate. 5-Aminopentanamide + H2O <=> 5-Aminopentanoate + Ammonia (R02273, EC 3.5.1.30). Catalysed by 5-aminopentanamidase: KI385_09360.
3) 5-Aminopentanoate <=> 5-Oxopentanoate. 5-Aminopentanoate + 2-Oxoglutarate <=> 5-Oxopentanoate + L-Glutamate (R02274, EC 2.6.1.48). Catalysed by 4-aminobutyrate aminotransferase / (S)-3-amino-2-methylpropionate transaminase / 5-aminovalerate transaminase: gabT (KI385_32045).
4) 5-Oxopentanoate <=> Glutarate. 5-Oxopentanoate + NAD+ + H2O <=> Glutarate + NADH + H+ (R02401, EC 1.2.1.20). Catalysed by succinate-semialdehyde dehydrogenase / glutarate-semialdehyde dehydrogenase: KI385_27595, KI385_37120.
5) Glutarate + 2-Oxoglutarate => (S)-2-Hydroxyglutarate + Succinate. Reaction R12216. No gene is listed for this step.
6) (S)-2-Hydroxyglutarate => 2-Oxoglutarate. (S)-2-Hydroxyglutarate + Quinone <=> 2-Oxoglutarate + Hydroquinone (R12217, EC 1.1.5.13). Catalysed by (S)-2-hydroxyglutarate dehydrogenase: lhgO (KI385_21435).
7) From the product of step 4: Glutarate => Glutaryl-CoA. Reaction R13035. No gene is listed for this step.
8) Glutaryl-CoA => Crotonoyl-CoA. Glutaryl-CoA + Electron-transferring flavoprotein <=> Crotonoyl-CoA + Reduced electron-transferring flavoprotein + CO2 (R02488, EC 1.3.8.6). Catalysed by glutaryl-CoA dehydrogenase: KI385_11240, KI385_43205.
9) Crotonoyl-CoA => (S)-3-Hydroxybutanoyl-CoA. (S)-3-Hydroxybutanoyl-CoA <=> Crotonoyl-CoA + H2O (R03026, EC 4.2.1.17). Catalysed by enoyl-CoA hydratase: KI385_30885; 3-hydroxyacyl-CoA dehydrogenase / enoyl-CoA hydratase / 3-hydroxybutyryl-CoA epimerase: KI385_36560.
10) (S)-3-Hydroxybutanoyl-CoA <=> Acetoacetyl-CoA. (S)-3-Hydroxybutanoyl-CoA + NAD+ <=> Acetoacetyl-CoA + NADH + H+ (R01975, EC 1.1.1.35). Catalysed by 3-hydroxyacyl-CoA dehydrogenase / enoyl-CoA hydratase / 3-hydroxybutyryl-CoA epimerase: KI385_36560.
11) Acetoacetyl-CoA => Acetyl-CoA. 2 Acetyl-CoA <=> CoA + Acetoacetyl-CoA (R00238, EC 2.3.1.9). Catalysed by acetyl-CoA C-acetyltransferase: KI385_07650, KI385_18765, KI385_30620, KI385_36555.

Further reactions
  L-Lysine <=> D-Lysine (R00460, EC 5.1.1.10). Catalysed by amino-acid racemase: KI385_02005.
  L-2-Aminoadipate 6-semialdehyde <=> L-2-Aminoadipate (R13037). Catalysed by L-aminoadipate-semialdehyde dehydrogenase: KI385_08235.
  Enzyme N6-(dihydrolipoyl)lysine => Enzyme N6-(lipoyl)lysine. Enzyme N6-(dihydrolipoyl)lysine + NAD+ <=> Enzyme N6-(lipoyl)lysine + NADH + H+ (R07618, EC 1.8.1.4). Catalysed by dihydrolipoyl dehydrogenase: lpdA (KI385_13505), lpdA (KI385_34295).
  4-Trimethylammoniobutanal => 4-Trimethylammoniobutanoate. 4-Trimethylammoniobutanal + NAD+ + H2O <=> 4-Trimethylammoniobutanoate + NADH + H+ (R03283, EC 1.2.1.3). Catalysed by aldehyde dehydrogenase (NAD+): KI385_10860, KI385_14685, KI385_25615, KI385_28440, KI385_35985.
